# Streptomycin biosynthesis - Bacillus safensis
KEGG pathway bsaf00521
Organism: Bacillus safensis (Prokaryotes > Bacteria > Bacilli > Bacillus)
Derived from the reference map by orthology, which does not show that the pathway is active here.
Class: Metabolism > Biosynthesis of other secondary metabolites

[dTDP-L-Rha biosynthesis, Glc-1P => dTDP-L-Rha (module M00793, complete in this genome)]
1) D-Glucose 1-phosphate => dTDP-glucose. dTTP + D-Glucose 1-phosphate <=> Diphosphate + dTDP-glucose (R02328, EC 2.7.7.24). Catalysed by glucose-1-phosphate thymidylyltransferase: BSL056_18755.
2) dTDP-glucose => dTDP-4-oxo-6-deoxy-D-glucose. dTDP-glucose <=> dTDP-4-oxo-6-deoxy-D-glucose + H2O (R06513, EC 4.2.1.46). Catalysed by dTDP-glucose 4,6-dehydratase: BSL056_18750.
3) dTDP-4-oxo-6-deoxy-D-glucose <=> dTDP-4-dehydro-beta-L-rhamnose (R06514, EC 5.1.3.13). Catalysed by dTDP-4-dehydrorhamnose 3,5-epimerase: BSL056_18740.
4) dTDP-4-dehydro-beta-L-rhamnose => dTDP-L-rhamnose. dTDP-L-rhamnose + NADP+ <=> dTDP-4-dehydro-beta-L-rhamnose + NADPH + H+ (R02777, EC 1.1.1.133). Catalysed by dTDP-4-dehydrorhamnose reductase: BSL056_18745.

[Further reactions]
  D-Glucose 1-phosphate <=> D-Glucose 6-phosphate (R08639, EC 5.4.2.2). Catalysed by phosphoglucomutase: BSL056_04680.
  1D-myo-Inositol 3-phosphate => myo-Inositol. 1D-myo-Inositol 3-phosphate + H2O <=> myo-Inositol + Orthophosphate (R01187, EC 3.1.3.25). Catalysed by myo-inositol-1(or 4)-monophosphatase: BSL056_07090.
  D-Glucose => D-Glucose 6-phosphate. ATP + D-Glucose <=> ADP + D-Glucose 6-phosphate (R00299, EC 2.7.1.2). Catalysed by glucokinase: BSL056_12270.

[Modules complete in this genome]
  dTDP-L-Rha biosynthesis, Glc-1P => dTDP-L-Rha (M00793)
